Organism: Pseudidiomarina donghaiensis. Proteins placed by automatic annotation (unreviewed entries).

Member: glycine hydroxymethyltransferase (EC 2.1.2.1). Genes: glyA (CWE24_03595, A0A432XLJ8)
  (6R)-5,10-methylene-5,6,7,8-tetrahydrofolate + glycine + H2O = (6S)-5,6,7,8-tetrahydrofolate + L-serine [RHEA:15481]
Member: methylenetetrahydrofolate dehydrogenase (NADP(+)) (EC 1.5.1.5); methenyltetrahydrofolate cyclohydrolase (EC 3.5.4.9). Genes: folD (CWE24_02990, A0A432XLA3)
  (6R)-5,10-methylene-5,6,7,8-tetrahydrofolate + NADP(+) = (6R)-5,10-methenyltetrahydrofolate + NADPH [RHEA:22812]
  (6R)-5,10-methenyltetrahydrofolate + H2O = (6R)-10-formyltetrahydrofolate + H(+) [RHEA:23700]

Pathway: tetrahydrofolate interconversion (one-carbon metabolism) in Pseudidiomarina donghaiensis.
